A pathway in Equus caballus.

How the pathway is wired (the order is not curated; it follows the arrows of the diagram):
1. IL17A binds IL17RA
2. IL17C binds IL17RE
3. IL17F binds IL17RA
4. IL17B binds IL17RB
5. IL25 binds IL17RB
6. IL17RC binds IL17RA
7. TRAF3IP2 leads to TRAF6
8. TRAF3IP2 leads to mRNA STABILITY (dashed line)
9. TRAF6 leads to MAP3K7
10. TRAF6 leads to IKBKG (dashed line)
11. TRAF6 leads to (MAPK1, MAPK3) (dashed line)
12. TRAF6 leads to MAPK1 (dashed line)
13. MAP3K7 catalyses MAP3K14
14. MAP3K7 leads to IKBKB (dashed line)
15. MAP3K14 leads to CEBPB [nucleus] (dashed line)
16. MAP3K14 leads to NFkB (RELA, NFKB1) (dashed line)
17. IKBKB leads to IKBKG (dashed line)
18. IKBKB leads to NFKBIB (dashed line)
19. NFKBIB inhibits (RELA, NFKB1)
20. (RELA, NFKB1) -- INFLAMMATORY FACTORS
21. (RELA, NFKB1) leads to HOST DEFENSE GENES (dashed line)
22. (MAPK1, MAPK3) leads to INFLAMMATORY FACTORS (dashed line)
23. (MAPK1, MAPK3) leads to SP1 [nucleus] (dashed line)
24. (MAPK1, MAPK3) leads to CEBPB [nucleus] (dashed line)
25. (MAPK1, MAPK3) leads to (RELA, NFKB1) (dashed line)
26. MAPK1 leads to CEBPB [nucleus] (dashed line)
27. (JAK2, JAK1) leads to PIK3CA (dashed line)
28. (JAK2, JAK1) leads to STAT3 [nucleus] (dashed line)
29. PIK3CA leads to AKT1 (dashed line)
30. AKT1 leads to GSK3B (dashed line)
31. STAT3 [nucleus] -- INFLAMMATORY FACTORS
32. STAT3 [nucleus] leads to HOST DEFENSE GENES (dashed line)
33. (MAP3K7, TRAF6, TRAF3IP2) leads to NFkB (NFKB1, RELA) (dashed line)
34. (MAP3K7, TRAF6, TRAF3IP2) leads to MAPK (dashed line)
35. NFkB (NFKB1, RELA) leads to TH2 CYTOKINES (dashed line)
36. MAPK leads to TH2 CYTOKINES (dashed line)
37. NFKB1 [nucleus] binds RELA [nucleus]

Also drawn, without a connecting line: IL17D; IL17RD; TRAF3; MAPK3; CEBPD [nucleus]

Members (32): TRAF6, IL17RD, IKBKG, PIK3CA, MAPK1, RELA, GSK3B, SP1, NFKB1, IL17RE, IL17A, AKT1, IL17F, TRAF3IP2, JAK2, IKBKB, IL17D, STAT3, NFKBIB, IL17C, IL25, IL17RC, MAP3K7, CEBPB, IL17RA, IL17RB, MAP3K14, IL17B, CEBPD, JAK1, TRAF3, MAPK3

This is the pathway: IL17 signaling
Organism: Equus caballus. WikiPathways WP2112.
This pathway was inferred from Homo sapiens pathway WP2112.gpml (WP2112_r137374) with a 97.0% conversion rate.
Classified as: interleukin-17 family mediated signaling pathway; cytokine mediated signaling pathway

Interleukin 17 is a family of cytokines that acts as potent mediators in delayed-type reactions by increasing chemokine production in various tissues to recruit monocytes and neutrophils to the site of inflammation, similar to Interferon gamma. IL-17 is produced by T-helper cells and is induced by IL-23 which results in destructive tissue damage in delayed-type reactions. Interleukin 17 as a family functions as proinflammatory cytokines that responds to the invasion of the immune system by extracellular pathogens. Interleukin 17 acts synergistically with tumor necrosis factor and interleukin-1.


Proteins on this pathway have targeted assays available via the CPTAC Assay Portal

References:
- Gu C et al. (2013) IL-17 family: cytokines, receptors and signaling. Cytokine. PMID 24011563